# Cell cycle organisation > mitosis and meiosis > meiotic recombination > meiotic double strand break processing > MRE11-RAD50-NBS1 (MRN) complex > component NBS1

Organism: Aquilegia oxysepala
Source: MapMan bin assignment (PLAZA 5.0)

Genes assigned to this bin (1):
- Aqoxy3G04298

Identifier: 13.3.5.3.1.3
Parent bin: Cell cycle organisation > mitosis and meiosis > meiotic recombination > meiotic double strand break processing > MRE11-RAD50-NBS1 (MRN) complex
